Organism: Collimonas fungivorans Ter331. Proteins placed by automatic annotation (unreviewed entries).

Other members. Genes: efp (CFU_2767, G0A9H1)

Pathway: polypeptide chain elongation (protein biosynthesis) in Collimonas fungivorans Ter331.
